One subsystem of Path2Models BMID000000140701, a genome-scale metabolic model of Drosophila yakuba: 5 reactions and 4 genes.
The model assigns no subsystems; reactions are grouped by the KEGG pathway of their KEGG reaction, so a group may be only a fragment of its pathway. Arrows are two-way because the pipeline did not curate directions.

reaction | equation | compartment | EC | gene rule | PMID
protein N6-(octanoyl)lysine:sulfur sulfurtransferase | 2 5'-deoxyadenosine + 2 L-methionine zwitterion + a [lipoyl-carrier protein] N6-lipoyl-L-lysine <-> 2 S-adenosyl-L-methionine + Protein N6-(octanoyl)lysine + 2 a sulfur acceptor | intracellular | 2.8.1.8 | Las or Dyak_GE22745 | -
octanoyl-[acp]:protein N6-octanoyltransferase | apoprotein + octanoyl-[acyl-carrier protein] <-> Protein N6-(octanoyl)lysine + holo-[acyl-carrier protein] | intracellular | 2.3.1.181 | Lipt2 | -
lipoyl-[acp]:protein N6-lipoyltransferase | holo-[acyl-carrier protein] + a [lipoyl-carrier protein] N6-lipoyl-L-lysine <-> Lipoyl-[acp] + apoprotein | intracellular | 2.3.1.181 | Lipt2 | -
octanoyl-[acp]:sulfur sulfurtransferase | 2 5'-deoxyadenosine + 2 L-methionine zwitterion + Lipoyl-[acp] <-> 2 S-adenosyl-L-methionine + 2 a sulfur acceptor + octanoyl-[acyl-carrier protein] | intracellular | 2.8.1.8 | Las or Dyak_GE22745 | -
R07771 | AMP + a [lipoyl-carrier protein] N6-lipoyl-L-lysine <-> lipoyl-AMP(1-) + apoprotein | intracellular | 2.7.7.63 | Dyak_GE11767 | -

Subsystem: Lipoic acid metabolism